Carbohydrate-active enzymes of one genome, by CAZy family (locus or protein name [GenBank protein]).
Glycoside Hydrolases (GH) in 11 proteins; GlycosylTransferases (GT) in 42 proteins; Carbohydrate Esterases (CE) in 1 proteins; Carbohydrate-Binding Modules (CBM) in 1 proteins

GH13 (2): DESU86_2335 [VZH34450.1]; DESU86_0116 [VZH32232.1]
GH23 (1): DESU86_1183 [VZH33299.1]
GH23+CBM50+CBM50+CBM50 (1): DESU86_2058 [VZH34174.1]
GH57 (1): DESU86_2220 [VZH34335.1]
GH102 (1): DESU86_0687 [VZH32803.1]
GH103 (1): DESU86_2617 [VZH34730.1]
GH108 (2): DESU86_2445 [VZH34560.1]; DESU86_3226 [VZH35339.1]
GH133 (1): DESU86_2222 [VZH34337.1]
GHnc (1): DESU86_3122 [VZH35235.1]
GT1 (1): DESU86_3246 [VZH35359.1]
GT2 (12): DESU86_2098 [VZH34213.1]; DESU86_0138 [VZH32254.1]; DESU86_2095 [VZH34210.1]; DESU86_1876 [VZH33992.1]; DESU86_2341 (YkoT) [VZH34456.1]; DESU86_0295 [VZH32411.1]; DESU86_2537 [VZH34652.1]; DESU86_0294 [VZH32410.1]; DESU86_2096 [VZH34211.1]; DESU86_1283 [VZH33399.1]; DESU86_2100 [VZH34215.1]; DESU86_1294 [VZH33410.1]
GT2+GT2 (1): DESU86_2137 [VZH34252.1]
GT3+GT35 (1): DESU86_2219 [VZH34334.1]
GT4 (12): DESU86_1153 [VZH33269.1]; DESU86_1860 [VZH33976.1]; DESU86_1842 [VZH33958.1]; DESU86_3283 [VZH35395.1]; DESU86_3279 [VZH35391.1]; DESU86_2398 [VZH34513.1]; DESU86_2093 [VZH34208.1]; DESU86_1151 [VZH33267.1]; DESU86_2221 [VZH34336.1]; DESU86_0585 [VZH32701.1]; DESU86_1451 [VZH33567.1]; DESU86_2094 [VZH34209.1]
GT9 (4): DESU86_1971 [VZH34087.1]; DESU86_3166 [VZH35279.1]; DESU86_0167 [VZH32283.1]; DESU86_2121 [VZH34236.1]
GT21 (1): DESU86_3281 [VZH35393.1]
GT28 (1): DESU86_3027 (MurG) [VZH35140.1]
GT51 (2): DESU86_0985 [VZH33101.1]; DESU86_0082 [VZH32198.1]
GT66 (1): DESU86_2475 [VZH34590.1]
GT119 (2): DESU86_3026 (FtsW) [VZH35139.1]; DESU86_1494 (MrdB) [VZH33610.1]
GT121 (1): DESU86_0711 [VZH32827.1]
GTnc (2): DESU86_1331 [VZH33447.1]; DESU86_2111 [VZH34226.1]
CE4 (1): DESU86_1805 [VZH33921.1]

Name of this entry: Desulfovibrio sp. 86.